Molybdopterin biosynthesis in Paeniglutamicibacter Y32M11

Genome GCF_019285735.1 (Actinomycetota); 7 of 12 orthologous groups present.

- ModA, ABC-type molybdate transport system, periplasmic component (COG0725): KUF55_RS17230 (WP_218817440.1, 270 aa)
- MoaA, GTP 3',8-cyclase MoaA (COG2896; EC 4.1.99.22): KUF55_RS05320 (WP_218818707.1, 352 aa)
  GTP + AH2 + S-adenosyl-L-methionine = (8S)-3',8-cyclo-7,8-dihydroguanosine 5'-triphosphate + 5'-deoxyadenosine + L-methionine + A + H(+)
- MoaC, Molybdenum cofactor biosynthesis enzyme MoaC (COG0315; EC 4.6.1.17): KUF55_RS05335 (WP_218818219.1, 175 aa)
  (8S)-3',8-cyclo-7,8-dihydroguanosine 5'-triphosphate = cyclic pyranopterin phosphate + diphosphate
- MoaE, Molybdopterin synthase catalytic subunit MoaE (COG0314; EC 2.8.1.12): KUF55_RS05345 (WP_218818221.1, 149 aa)
  2 [molybdopterin-synthase sulfur-carrier protein]-C-terminal-Gly-aminoethanethioate + cyclic pyranopterin phosphate + H2O = molybdopterin + 2 [molybdopterin-synthase sulfur-carrier protein]-C-terminal Gly-Gly + 2 H(+)
- ThiF, Molybdopterin biosynthesis adenylyltransferase (COG0476; EC 2.7.7.80): KUF55_RS11680 (WP_218816740.1, 407 aa), KUF55_RS18400 (WP_255557181.1, 401 aa)
  [molybdopterin-synthase sulfur-carrier protein]-C-terminal Gly-Gly + ATP + H(+) = [molybdopterin-synthase sulfur-carrier protein]-C-terminal Gly-Gly-AMP + diphosphate
- MoeA, Molybdopterin Mo-transferase (COG0303; EC 2.10.1.1): KUF55_RS02550 (WP_218817890.1, 399 aa), KUF55_RS05330 (WP_218818218.1, 418 aa)
  adenylyl-molybdopterin + molybdate = Mo-molybdopterin + AMP + H(+)
- MoaB, Molybdopterin adenylyltransferase MoaB/MogA (COG0521; EC 2.7.7.75): KUF55_RS05340 (WP_218818220.1, 167 aa)
  molybdopterin + ATP + H(+) = adenylyl-molybdopterin + diphosphate
Not found in this genome: ModB (COG4149), ModC (COG4148), MoaD (COG1977), MobA (COG0746), MobB (COG1763)
